DNA replication in Novosphingobium flavum

Class: Genetic information processing. Proteins placed by automatic annotation (unreviewed entries).

Member: ribonucleoside-diphosphate reductase (EC 1.17.4.1). Genes: H7F51_16225 (A0A7X1FU80), H7F51_16205 (A0A7X1KMX8)
  a 2'-deoxyribonucleoside 5'-diphosphate + [thioredoxin]-disulfide + H2O = a ribonucleoside 5'-diphosphate + [thioredoxin]-dithiol [RHEA:23252]
